Tetrahydrofolate interconversion in Acidiplasma cupricumulans

Class: One-carbon metabolism. Proteins placed by automatic annotation (unreviewed entries).

Member: formate--tetrahydrofolate ligase (EC 6.3.4.3). Genes: fhs (AOG55_00655, A0A0Q0WGU8)
  (6S)-5,6,7,8-tetrahydrofolate + formate + ATP = (6R)-10-formyltetrahydrofolate + ADP + phosphate [RHEA:20221]
Member: methenyltetrahydrofolate cyclohydrolase (EC 3.5.4.9); methylenetetrahydrofolate dehydrogenase (NADP(+)) (EC 1.5.1.5). Genes: folD (AOG55_00520, A0A0Q1B5Q3)
  (6R)-5,10-methenyltetrahydrofolate + H2O = (6R)-10-formyltetrahydrofolate + H(+) [RHEA:23700]
  (6R)-5,10-methylene-5,6,7,8-tetrahydrofolate + NADP(+) = (6R)-5,10-methenyltetrahydrofolate + NADPH [RHEA:22812]
